# F511_05596 targets

Organism: Dorcoceras hygrometricum
Source: PlantRegMap
Method: promoter motif matches that lie in conserved elements or pass the FunTFBS conservation filter

Targets with a functional binding site (FunTFBS) (3):
F511_06018, F511_09454, F511_10835

Targets with a motif in a conserved element (20):
F511_00102, F511_00424, F511_00540, F511_03395, F511_06398, F511_06487, F511_07611, F511_08076, F511_08211, F511_09014, F511_10013, F511_17456, F511_25123, F511_27444, F511_29962, F511_30239, F511_31719, F511_34700, F511_37802, F511_40995
